MapMan bin: Protein modification > protein folding
Species: Beta vulgaris
Database: MapMan bin assignment (PLAZA 5.0)
Identifier: 18.13
Parent bin: Protein modification
Child terms with annotated genes: Protein modification > protein folding > protein folding catalyst (Cyclophilin) (19); Protein modification > protein folding > protein folding catalyst (FKBP) (24); Protein modification > protein folding > nascent polypeptide chaperone (TF) (1); Protein modification > protein folding > peptidyl-prolyl isomerase (Parvulin) (3)

Protein modification > protein folding > protein folding catalyst (Cyclophilin) (19):
EL10Ac1g00939, EL10Ac2g02595, EL10Ac2g02769, EL10Ac2g03350, EL10Ac2g03820, EL10Ac2g04828, EL10Ac3g06133, EL10Ac4g08093, EL10Ac4g08570, EL10Ac4g09058, EL10Ac5g10485, EL10Ac6g13544, EL10Ac6g15620, EL10Ac7g15788, EL10Ac7g16169, EL10Ac7g16869, EL10Ac9g21402, EL10Ac9g21434, EL10Ac9g21823

Protein modification > protein folding > protein folding catalyst (FKBP) (24):
EL10As1g23098, EL10Ac3g07286, EL10Ac7g17955, EL10Ac9g20907, EL10Ac7g17957, EL10Ac4g07709, EL10As5g23512, EL10Ac6g15067, EL10Ac5g11814, EL10Ac7g16723, EL10Ac7g17958, EL10Ac3g06033, EL10Ac7g17009, EL10Ac9g22085, EL10Ac3g07438, EL10Ac7g17244, EL10Ac4g07544, EL10Ac1g00779, EL10Ac3g05795, EL10Ac1g02301, EL10Ac9g22970, EL10Ac2g04343, EL10Ac1g01883, EL10Ac2g04725

Protein modification > protein folding > nascent polypeptide chaperone (TF) (1):
EL10Ac4g07692

Protein modification > protein folding > peptidyl-prolyl isomerase (Parvulin) (3):
EL10Ac5g11048, EL10Ac4g10106, EL10As8g23839
